TCA cycle in Croceicoccus marinus E4A9
Subsystem of EMBL GEMs Croceicoccus marinus E4A9, a genome-scale metabolic model of Croceicoccus marinus E4A9. It holds 4 reactions and 4 genes.
The model file names no subsystems; reactions are grouped by the subsystem or pathway that their identifiers have in BiGG, VMH, KEGG or MetaCyc, so a group may be only a fragment of its pathway.

1. 2-oxoglutarate synthase (rev), EC 1.2.7.3
   2-Oxoglutarate + CoA + H+ + Oxidized ferredoxin -> CO2 + Succinyl-CoA + Reduced ferredoxin  (cytosol)

2. Pyruvate carboxylase, EC 6.4.1.1
   ATP + Bicarbonate + Pyruvate -> ADP + H+ + Oxaloacetate + Phosphate  (cytosol)
   Genes: WP_083987967.1 or (WP_066842865.1 and WP_083987967.1)

3. Pyruvate dehydrogenase (dihydrolipoamide dehydrogenase) reversible, EC 1.8.1.4
   NAD+ + Dihydrolipoamide -> H+ + NADH + Lipoamide  (cytosol)
   Genes: WP_066843194.1

4. Oxoglutarate dehydrogenase (lipoamide), EC 1.2.4.2
   2-Oxoglutarate + H+ + Lipoamide <-> CO2 + S Succinyldihydrolipoamide  (cytosol)
   Genes: WP_066843198.1